# Purine metabolism - Ilumatobacter coccineus
KEGG pathway aym00230
Organism: Ilumatobacter coccineus (Prokaryotes > Bacteria > Actinomycetota > Ilumatobacter)
Derived from the reference map by orthology, which does not show that the pathway is active here.
Only part of this genome's gene assignments is listed here.
Class: Metabolism > Nucleotide metabolism

Guanine ribonucleotide biosynthesis, IMP => GDP,GTP (module M00050, complete in this genome)
(1) IMP => Xanthosine 5'-phosphate. IMP + NAD+ + H2O <=> Xanthosine 5'-phosphate + NADH + H+ (R01130, EC 1.1.1.205). Catalysed by IMP dehydrogenase: guaB (YM304_23650).
(2) Xanthosine 5'-phosphate => GMP. ATP + Xanthosine 5'-phosphate + Ammonia <=> AMP + Diphosphate + GMP (R01230, EC 6.3.5.2). Catalysed by GMP synthase (glutamine-hydrolysing): guaA (YM304_35250). Alternatively: ATP + Xanthosine 5'-phosphate + L-Glutamine + H2O <=> AMP + Diphosphate + GMP + L-Glutamate (R01231, EC 6.3.5.2). Catalysed by GMP synthase (glutamine-hydrolysing): guaA.
(3) GMP <=> GDP. ATP + GMP <=> ADP + GDP (R00332, EC 2.7.4.8). Catalysed by guanylate kinase: gmk (YM304_20490).
(4) GDP <=> GTP. ATP + GDP <=> ADP + GTP (R00330, EC 2.7.4.6). Catalysed by nucleoside-diphosphate kinase: ndk (YM304_18350).

Adenine ribonucleotide biosynthesis, IMP => ADP,ATP (module M00049, complete in this genome)
(1) IMP => N6-(1,2-Dicarboxyethyl)-AMP. GTP + IMP + L-Aspartate <=> GDP + Orthophosphate + N6-(1,2-Dicarboxyethyl)-AMP (R01135, EC 6.3.4.4). Catalysed by adenylosuccinate synthase: purA (YM304_38930).
(2) N6-(1,2-Dicarboxyethyl)-AMP => AMP. N6-(1,2-Dicarboxyethyl)-AMP <=> Fumarate + AMP (R01083, EC 4.3.2.2). Catalysed by adenylosuccinate lyase: purB (YM304_38920).
(3) AMP <=> ADP. ATP + AMP <=> 2 ADP (R00127, EC 2.7.4.3). Catalysed by adenylate kinase: adk (YM304_08460).
(4) ADP <=> ATP. ATP + NDP <=> ADP + Nucleoside triphosphate (R00331, EC 2.7.4.6). Catalysed by nucleoside-diphosphate kinase: ndk.

Deoxyribonucleotide biosynthesis, ADP/GDP/CDP/UDP => dATP/dGTP/dCTP/dUTP (module M00053, complete in this genome)
(1) ADP => dADP. dADP + Thioredoxin disulfide + H2O <=> Thioredoxin + ADP (R02017, EC 1.17.4.1). Catalysed by ribonucleoside-diphosphate reductase alpha chain: nrdA (YM304_14180); ribonucleoside-diphosphate reductase beta chain: nrdB (YM304_14190).
(2) dADP <=> dATP. ATP + dADP <=> ADP + dATP (R01137, EC 2.7.4.6). Catalysed by nucleoside-diphosphate kinase: ndk.
(3) New starting compound: GDP => dGDP. dGDP + Thioredoxin disulfide + H2O <=> GDP + Thioredoxin (R02019, EC 1.17.4.1). Catalysed by ribonucleoside-diphosphate reductase alpha chain: nrdA; ribonucleoside-diphosphate reductase beta chain: nrdB.
(4) dGDP <=> dGTP. ATP + dGDP <=> ADP + dGTP (R01857, EC 2.7.4.6). Catalysed by nucleoside-diphosphate kinase: ndk.
(5) New starting compound: CDP => dCDP. dCDP + Thioredoxin disulfide + H2O <=> Thioredoxin + CDP (R02024, EC 1.17.4.1). Catalysed by ribonucleoside-diphosphate reductase alpha chain: nrdA; ribonucleoside-diphosphate reductase beta chain: nrdB.
(6) dCDP => dCTP. ATP + dCDP <=> ADP + dCTP (R02326, EC 2.7.4.6). Catalysed by nucleoside-diphosphate kinase: ndk.
(7) New starting compound: UDP => dUDP. dUDP + Thioredoxin disulfide + H2O <=> Thioredoxin + UDP (R02018, EC 1.17.4.1). Catalysed by ribonucleoside-diphosphate reductase alpha chain: nrdA; ribonucleoside-diphosphate reductase beta chain: nrdB.
(8) dUDP => dUTP. ATP + dUDP <=> ADP + dUTP (R02331, EC 2.7.4.6). Catalysed by nucleoside-diphosphate kinase: ndk.

De novo purine biosynthesis, PRPP + glutamine => IMP (module M00048, partly present)
(1) 5-Phospho-alpha-D-ribose 1-diphosphate + L-Glutamine => 5-Phosphoribosylamine. 5-Phosphoribosylamine + Diphosphate + L-Glutamate <=> L-Glutamine + 5-Phospho-alpha-D-ribose 1-diphosphate + H2O (R01072, EC 2.4.2.14). Catalysed by amidophosphoribosyltransferase: purF (YM304_23690).
(2) 5-Phosphoribosylamine => 5'-Phosphoribosylglycinamide. Reaction R04144.
(3) 5'-Phosphoribosylglycinamide => 5'-Phosphoribosyl-N-formylglycinamide. 10-Formyltetrahydrofolate + 5'-Phosphoribosylglycinamide <=> Tetrahydrofolate + 5'-Phosphoribosyl-N-formylglycinamide (R04325, EC 2.1.2.2). Catalysed by phosphoribosylglycinamide formyltransferase 1: purN (YM304_23660).
(4) 5'-Phosphoribosyl-N-formylglycinamide => 2-(Formamido)-N1-(5'-phosphoribosyl)acetamidine. ATP + 5'-Phosphoribosyl-N-formylglycinamide + L-Glutamine + H2O <=> ADP + Orthophosphate + 2-(Formamido)-N1-(5'-phosphoribosyl)acetamidine + L-Glutamate (R04463, EC 6.3.5.3). Catalysed by phosphoribosylformylglycinamidine synthase subunit PurQ / glutaminase: purQ (YM304_23710); phosphoribosylformylglycinamidine synthase subunit PurSL: purS (YM304_23720).
(5) 2-(Formamido)-N1-(5'-phosphoribosyl)acetamidine => Aminoimidazole ribotide. Reaction R04208.
(6) Aminoimidazole ribotide => 5-Carboxyamino-1-(5-phospho-D-ribosyl)imidazole. ATP + Aminoimidazole ribotide + HCO3- <=> ADP + Orthophosphate + 5-Carboxyamino-1-(5-phospho-D-ribosyl)imidazole (R07404, EC 6.3.4.18). Catalysed by 5-(carboxyamino)imidazole ribonucleotide synthase: purK (YM304_41820).
(7) 5-Carboxyamino-1-(5-phospho-D-ribosyl)imidazole <=> 1-(5-Phospho-D-ribosyl)-5-amino-4-imidazolecarboxylate (R07405, EC 5.4.99.18). Catalysed by 5-(carboxyamino)imidazole ribonucleotide mutase: purE (YM304_41830).
(8) 1-(5-Phospho-D-ribosyl)-5-amino-4-imidazolecarboxylate <=> 1-(5'-Phosphoribosyl)-5-amino-4-(N-succinocarboxamide)-imidazole. ATP + 1-(5-Phospho-D-ribosyl)-5-amino-4-imidazolecarboxylate + L-Aspartate <=> ADP + Orthophosphate + 1-(5'-Phosphoribosyl)-5-amino-4-(N-succinocarboxamide)-imidazole (R04591, EC 6.3.2.6). Catalysed by phosphoribosylaminoimidazole-succinocarboxamide synthase: purC (YM304_23700).
(9) 1-(5'-Phosphoribosyl)-5-amino-4-(N-succinocarboxamide)-imidazole <=> 1-(5'-Phosphoribosyl)-5-amino-4-imidazolecarboxamide. 1-(5'-Phosphoribosyl)-5-amino-4-(N-succinocarboxamide)-imidazole <=> Fumarate + 1-(5'-Phosphoribosyl)-5-amino-4-imidazolecarboxamide (R04559, EC 4.3.2.2). Catalysed by adenylosuccinate lyase: purB.
(10) 1-(5'-Phosphoribosyl)-5-amino-4-imidazolecarboxamide => 1-(5'-Phosphoribosyl)-5-formamido-4-imidazolecarboxamide. 10-Formyltetrahydrofolate + 1-(5'-Phosphoribosyl)-5-amino-4-imidazolecarboxamide <=> Tetrahydrofolate + 1-(5'-Phosphoribosyl)-5-formamido-4-imidazolecarboxamide (R04560, EC 2.1.2.3). Catalysed by phosphoribosylaminoimidazolecarboxamide formyltransferase / IMP cyclohydrolase: purH (YM304_07240).
(11) 1-(5'-Phosphoribosyl)-5-formamido-4-imidazolecarboxamide <=> IMP. IMP + H2O <=> 1-(5'-Phosphoribosyl)-5-formamido-4-imidazolecarboxamide (R01127, EC 3.5.4.10). Catalysed by phosphoribosylaminoimidazolecarboxamide formyltransferase / IMP cyclohydrolase: purH.

Adenine ribonucleotide degradation, AMP => Urate (module M00958, partly present)
(1) AMP => IMP. Reaction R00181.
(2) IMP => Inosine. IMP + H2O <=> Inosine + Orthophosphate (R01126, EC 3.1.3.5). Catalysed by 5'/3'-nucleotidase: surE (YM304_12110).
(3) From the substrate of step 1: AMP => Adenosine. AMP + H2O <=> Adenosine + Orthophosphate (R00183, EC 3.1.3.5). Catalysed by 5'/3'-nucleotidase: surE.
(4) Adenosine => Inosine. Adenosine + H2O <=> Inosine + Ammonia (R01560, EC 3.5.4.4). Catalysed by adenosine deaminase: add (YM304_11140), add (YM304_11180).
(5) Inosine <=> Hypoxanthine. Inosine + Orthophosphate <=> Hypoxanthine + alpha-D-Ribose 1-phosphate (R01863, EC 2.4.2.1). Catalysed by purine-nucleoside phosphorylase: deoD (YM304_07310).
(6) Hypoxanthine => Xanthine. Reaction R01768 or R01769.
(7) Xanthine => Urate. Reaction R02103 or R02107.

Guanine ribonucleotide degradation, GMP => Urate (module M00959, partly present)
(1) GMP => Guanosine. GMP + H2O <=> Guanosine + Orthophosphate (R01227, EC 3.1.3.5). Catalysed by 5'/3'-nucleotidase: surE.
(2) Guanosine <=> Guanine. Guanosine + Orthophosphate <=> Guanine + alpha-D-Ribose 1-phosphate (R02147, EC 2.4.2.1). Catalysed by purine-nucleoside phosphorylase: deoD.
(3) Guanine => Xanthine. Guanine + H2O <=> Xanthine + Ammonia (R01676, EC 3.5.4.3). Catalysed by guanine deaminase: guaD (YM304_13240).
(4) Xanthine => Urate. Reaction R02103 or R02107.

Further reactions
  D-Ribose 5-phosphate => 5-Phospho-alpha-D-ribose 1-diphosphate. ATP + D-Ribose 5-phosphate <=> AMP + 5-Phospho-alpha-D-ribose 1-diphosphate (R01049, EC 2.7.6.1). Catalysed by ribose-phosphate pyrophosphokinase: prs (YM304_33090).
  1-(5'-Phosphoribosyl)-5-amino-4-imidazolecarboxamide <=> 5-Amino-4-imidazolecarboxyamide. 1-(5'-Phosphoribosyl)-5-amino-4-imidazolecarboxamide + Diphosphate <=> 5-Amino-4-imidazolecarboxyamide + 5-Phospho-alpha-D-ribose 1-diphosphate (R04378, EC 2.4.2.7). Catalysed by adenine phosphoribosyltransferase: apt (YM304_19950).
  Adenine => Hypoxanthine. Adenine + H2O <=> Hypoxanthine + Ammonia (R01244, EC 3.5.4.2). Catalysed by adenine deaminase: ade (YM304_00500).
  Adenine <=> Deoxyadenosine. Deoxyadenosine + Orthophosphate <=> Adenine + 2-Deoxy-D-ribose 1-phosphate (R02557, EC 2.4.2.1). Catalysed by purine-nucleoside phosphorylase: deoD.
  dAMP <=> dADP. ATP + dAMP <=> ADP + dADP (R01547, EC 2.7.4.3). Catalysed by adenylate kinase: adk.
  dAMP <=> Deoxyadenosine. dAMP + H2O <=> Deoxyadenosine + Orthophosphate (R02088, EC 3.1.3.5). Catalysed by 5'/3'-nucleotidase: surE.
  Deoxyadenosine => Deoxyinosine. Deoxyadenosine + H2O <=> Deoxyinosine + Ammonia (R02556, EC 3.5.4.4). Catalysed by adenosine deaminase: add.
  Deoxyinosine <=> Hypoxanthine. Deoxyinosine + Orthophosphate <=> Hypoxanthine + 2-Deoxy-D-ribose 1-phosphate (R02748, EC 2.4.2.1). Catalysed by purine-nucleoside phosphorylase: deoD.
  AMP <=> Adenine. AMP + Diphosphate <=> Adenine + 5-Phospho-alpha-D-ribose 1-diphosphate (R00190, EC 2.4.2.7). Catalysed by adenine phosphoribosyltransferase: apt.
  Adenosine <=> Adenine. Adenosine + Orthophosphate <=> Adenine + alpha-D-Ribose 1-phosphate (R01561, EC 2.4.2.1). Catalysed by purine-nucleoside phosphorylase: deoD.
  Xanthosine 5'-phosphate => Xanthosine. Xanthosine 5'-phosphate + H2O <=> Xanthosine + Orthophosphate (R02719, EC 3.1.3.5). Catalysed by 5'/3'-nucleotidase: surE.
  Xanthosine <=> Xanthine. Xanthosine + Orthophosphate <=> Xanthine + alpha-D-Ribose 1-phosphate (R02297, EC 2.4.2.1). Catalysed by purine-nucleoside phosphorylase: deoD.
  Urea => HCO3- + Ammonia. Urea + 2 H2O <=> HCO3- + 2 Ammonia (R13420, EC 3.5.1.5). Catalysed by urease subunit alpha: ureC (YM304_06660); urease subunit beta: ureB (YM304_06650); urease subunit gamma: ureA (YM304_06640).
  ADP => P1,P4-Bis(5'-adenosyl)tetraphosphate. ADP + ATP <=> Orthophosphate + P1,P4-Bis(5'-adenosyl)tetraphosphate (R00126, EC 2.7.7.53). Catalysed by ATP adenylyltransferase: YM304_19730.
  ATP => 3',5'-Cyclic AMP. ATP <=> 3',5'-Cyclic AMP + Diphosphate (R00089, EC 4.6.1.1). Catalysed by adenylate cyclase: YM304_05640.
  3',5'-Cyclic AMP => AMP. 3',5'-Cyclic AMP + H2O <=> AMP (R00191, EC 3.1.4.53). Catalysed by 3',5'-cyclic-AMP phosphodiesterase: YM304_11790.
  GMP => IMP. IMP + Ammonia + NADP+ <=> GMP + NADPH + H+ (R01134, EC 1.7.1.7). Catalysed by GMP reductase: guaB (YM304_20140).
  dGMP <=> Deoxyguanosine. dGMP + H2O <=> Deoxyguanosine + Orthophosphate (R01968, EC 3.1.3.5). Catalysed by 5'/3'-nucleotidase: surE.
  dGMP <=> dGDP. ATP + dGMP <=> ADP + dGDP (R02090, EC 2.7.4.8). Catalysed by guanylate kinase: gmk.
  N6-Succino-2-amino-2'-deoxyadenylate => dZMP. N6-Succino-2-amino-2'-deoxyadenylate <=> dZMP + Fumarate (R12851, EC 4.3.2.2). Catalysed by adenylosuccinate lyase: purB.
  dZMP => dZDP. dZMP + ATP <=> dZDP + ADP (R12852, EC 2.7.4.8). Catalysed by guanylate kinase: gmk.
  dZDP => dZTP. dZDP + ATP <=> dZTP + ADP (R12853, EC 2.7.4.6). Catalysed by nucleoside-diphosphate kinase: ndk.
  Deoxyguanosine <=> Guanine. Deoxyguanosine + Orthophosphate <=> Guanine + 2-Deoxy-D-ribose 1-phosphate (R01969, EC 2.4.2.1). Catalysed by purine-nucleoside phosphorylase: deoD.
  GTP => Guanosine 3'-diphosphate 5'-triphosphate. ATP + GTP <=> AMP + Guanosine 3'-diphosphate 5'-triphosphate (R00429, EC 2.7.6.5). Catalysed by GTP diphosphokinase / guanosine-3',5'-bis(diphosphate) 3'-diphosphatase: relA (YM304_19960).
  Guanosine 3',5'-bis(diphosphate) <=> GDP. Guanosine 3',5'-bis(diphosphate) + H2O <=> GDP + Diphosphate (R00336, EC 3.1.7.2). Catalysed by GTP diphosphokinase / guanosine-3',5'-bis(diphosphate) 3'-diphosphatase: relA.
  GTP => 3',5'-Cyclic GMP. GTP <=> 3',5'-Cyclic GMP + Diphosphate (R00434, EC 4.6.1.1). Catalysed by adenylate cyclase: YM304_05640.
  IDP <=> ITP. ATP + IDP <=> ADP + ITP (R00722, EC 2.7.4.6). Catalysed by nucleoside-diphosphate kinase: ndk.
  dIDP <=> dITP. ATP + dIDP <=> ADP + dITP (R03530, EC 2.7.4.6). Catalysed by nucleoside-diphosphate kinase: ndk.
  3'-AMP => Adenosine. 3'-AMP + H2O <=> Adenosine + Orthophosphate (R01562, EC 3.1.3.6). Catalysed by 5'/3'-nucleotidase: surE.
  Guanosine 3'-phosphate => Guanosine. Guanosine 3'-phosphate + H2O <=> Guanosine + Orthophosphate (R02148, EC 3.1.3.6). Catalysed by 5'/3'-nucleotidase: surE.
  Sulfate => Adenylyl sulfate. ATP + Sulfate <=> Diphosphate + Adenylyl sulfate (R00529, EC 2.7.7.4). Catalysed by bifunctional enzyme CysN/CysC: cysNC (YM304_32870); sulfate adenylyltransferase subunit 2: cysD (YM304_32880).
  Adenylyl sulfate => 3'-Phosphoadenylyl sulfate. ATP + Adenylyl sulfate <=> ADP + 3'-Phosphoadenylyl sulfate (R00509, EC 2.7.1.25). Catalysed by bifunctional enzyme CysN/CysC: cysNC.
  Adenylyl sulfate => P1,P4-Bis(5'-adenosyl)tetraphosphate. Adenylyl sulfate + ATP <=> Sulfate + P1,P4-Bis(5'-adenosyl)tetraphosphate (R01618, EC 2.7.7.53). Catalysed by ATP adenylyltransferase: YM304_19730.

Modules complete in this genome
  Adenine ribonucleotide biosynthesis, IMP => ADP,ATP (M00049)
  Guanine ribonucleotide biosynthesis, IMP => GDP,GTP (M00050)
  Deoxyribonucleotide biosynthesis, ADP/GDP/CDP/UDP => dATP/dGTP/dCTP/dUTP (M00053)
  PRPP biosynthesis, ribose-5P => PRPP (M00005)
